Pathway: Porphyrin metabolism - Massilia varians
KEGG pathway mvar00860
Organism: Massilia varians (Prokaryotes > Bacteria > Betaproteobacteria > Massilia)
The steps and any description are KEGG's general ones. This genome's genes are matched to them by orthology.
Class: Metabolism > Metabolism of cofactors and vitamins

Heme biosynthesis, plants and bacteria, glutamate => heme (module M00121, complete in this genome)
Step 1: L-Glutamate => L-Glutamyl-tRNA(Glu). tRNA(Glu) + L-Glutamate + ATP <=> L-Glutamyl-tRNA(Glu) + Diphosphate + AMP (R05578, EC 6.1.1.17). Catalysed by glutamyl-tRNA synthetase: gltX (MasN3_34300).
Step 2: L-Glutamyl-tRNA(Glu) => (S)-4-Amino-5-oxopentanoate. L-Glutamyl-tRNA(Glu) + NADPH + H+ <=> (S)-4-Amino-5-oxopentanoate + tRNA(Glu) + NADP+ (R04109, EC 1.2.1.70). Catalysed by glutamyl-tRNA reductase: hemA (MasN3_03180).
Step 3: (S)-4-Amino-5-oxopentanoate => 5-Aminolevulinate. 5-Aminolevulinate <=> (S)-4-Amino-5-oxopentanoate (R02272, EC 5.4.3.8). Catalysed by glutamate-1-semialdehyde 2,1-aminomutase: hemL (MasN3_45040).
Step 4: 5-Aminolevulinate => Porphobilinogen. 2 5-Aminolevulinate <=> Porphobilinogen + 2 H2O (R00036, EC 4.2.1.24). Catalysed by porphobilinogen synthase: hemB (MasN3_06800).
Step 5: Porphobilinogen => Hydroxymethylbilane. 4 Porphobilinogen + H2O <=> Hydroxymethylbilane + 4 Ammonia (R00084, EC 2.5.1.61). Catalysed by hydroxymethylbilane synthase: hemC (MasN3_19820).
Step 6: Hydroxymethylbilane => Uroporphyrinogen III. Hydroxymethylbilane <=> Uroporphyrinogen III + H2O (R03165, EC 4.2.1.75). Catalysed by uroporphyrinogen III methyltransferase / synthase: MasN3_19840.
Step 7: Uroporphyrinogen III => Coproporphyrinogen III. Uroporphyrinogen III <=> Coproporphyrinogen III + 4 CO2 (R03197, EC 4.1.1.37). Catalysed by uroporphyrinogen decarboxylase: hemE (MasN3_00780).
Step 8: Coproporphyrinogen III => Protoporphyrinogen IX. Coproporphyrinogen III + Oxygen <=> Protoporphyrinogen IX + 2 CO2 + 2 H2O (R03220, EC 1.3.3.3). Catalysed by coproporphyrinogen III oxidase: hemF (MasN3_43470). Alternatively: Coproporphyrinogen III + 2 S-Adenosyl-L-methionine <=> Protoporphyrinogen IX + 2 CO2 + 2 L-Methionine + 2 5'-Deoxyadenosine (R06895, EC 1.3.98.3). Catalysed by oxygen-independent coproporphyrinogen III oxidase: hemN (MasN3_33410).
Step 9: Protoporphyrinogen IX => Protoporphyrin. Protoporphyrinogen IX + 3 Acceptor <=> Protoporphyrin + 3 Reduced acceptor (R12605, EC 1.3.99.-). Catalysed by protoporphyrinogen IX oxidase: MasN3_48280.
Step 10: Protoporphyrin => Heme. Protoporphyrin + Fe2+ <=> Heme + 2 H+ (R00310, EC 4.98.1.1). Catalysed by protoporphyrin/coproporphyrin ferrochelatase: hemH (MasN3_47590).

Cobalamin biosynthesis, cobyrinate a,c-diamide => cobalamin (module M00122, complete in this genome)
Step 1: Cob(II)yrinate a,c diamide => Adenosyl cobyrinate a,c diamide. 2 ATP + 2 Cob(II)yrinate a,c diamide + [Reduced NADPH---hemoprotein reductase] <=> 2 Triphosphate + 2 Adenosyl cobyrinate a,c diamide + [Oxidized NADPH---hemoprotein reductase] (R12184, EC 2.5.1.17). Catalysed by cob(I)alamin adenosyltransferase: MasN3_11380; cob(I)alamin adenosyltransferase: cobO (MasN3_09760).
Step 2: Adenosyl cobyrinate a,c diamide => Adenosyl cobyrinate hexaamide. Adenosyl cobyrinate a,c diamide + 4 L-Glutamine + 4 ATP + 4 H2O <=> Adenosyl cobyrinate hexaamide + 4 L-Glutamate + 4 Orthophosphate + 4 ADP (R05225, EC 6.3.5.10). Catalysed by adenosylcobyric acid synthase: cobQ (MasN3_09700).
Step 3: Adenosyl cobyrinate hexaamide => Adenosyl cobinamide. ATP + Adenosyl cobyrinate hexaamide + (R)-1-Aminopropan-2-ol <=> ADP + Orthophosphate + Adenosyl cobinamide (R07302, EC 6.3.1.10). Catalysed by cobalamin biosynthesis protein CobC: cobC (MasN3_09720); adenosylcobinamide-phosphate synthase: cobD_1 (MasN3_09730), cobD_2 (MasN3_15240).
Step 4: Adenosyl cobinamide => Adenosyl cobinamide phosphate. Adenosyl cobinamide + ATP <=> Adenosyl cobinamide phosphate + ADP (R05221, EC 2.7.1.156). Catalysed by adenosylcobinamide kinase / adenosylcobinamide-phosphate guanylyltransferase: cobP (MasN3_09740). Alternatively: Adenosyl cobinamide + GTP <=> Adenosyl cobinamide phosphate + GDP (R06558, EC 2.7.1.156). Catalysed by adenosylcobinamide kinase / adenosylcobinamide-phosphate guanylyltransferase: cobP.
Alternative to steps 3-4: Adenosyl cobyrinate hexaamide => Adenosyl cobinamide phosphate. Adenosyl cobyrinate hexaamide + D-1-Aminopropan-2-ol O-phosphate + ATP <=> Adenosyl cobinamide phosphate + ADP + Orthophosphate (R06529, EC 6.3.1.10). Catalysed by cobalamin biosynthesis protein CobC: cobC; adenosylcobinamide-phosphate synthase: cobD_1, cobD_2.
Step 5: Adenosyl cobinamide phosphate => Adenosine-GDP-cobinamide. Adenosyl cobinamide phosphate + GTP <=> Adenosine-GDP-cobinamide + Diphosphate (R05222, EC 2.7.7.62). Catalysed by adenosylcobinamide kinase / adenosylcobinamide-phosphate guanylyltransferase: cobP.
Step 6: New starting compound: Dimethylbenzimidazole => N1-(5-Phospho-alpha-D-ribosyl)-5,6-dimethylbenzimidazole. Nicotinate D-ribonucleotide + Dimethylbenzimidazole <=> Nicotinate + N1-(5-Phospho-alpha-D-ribosyl)-5,6-dimethylbenzimidazole + H+ (R04148, EC 2.4.2.21). Catalysed by nicotinate-nucleotide--dimethylbenzimidazole phosphoribosyltransferase: cobT (MasN3_09820).
Step 7: N1-(5-Phospho-alpha-D-ribosyl)-5,6-dimethylbenzimidazole => alpha-Ribazole. N1-(5-Phospho-alpha-D-ribosyl)-5,6-dimethylbenzimidazole + H2O <=> alpha-Ribazole + Orthophosphate (R04594, EC 3.1.3.73). Catalysed by alpha-ribazole phosphatase: MasN3_09800.
Step 8: Adenosine-GDP-cobinamide + alpha-Ribazole => Cobamide coenzyme. Cobamide coenzyme + GMP <=> Adenosine-GDP-cobinamide + alpha-Ribazole (R05223, EC 2.7.8.26). Catalysed by adenosylcobinamide-GDP ribazoletransferase: cobS (MasN3_09810).

Further reactions
Uroporphyrinogen III => Precorrin 2. 2 S-Adenosyl-L-methionine + Uroporphyrinogen III <=> 2 S-Adenosyl-L-homocysteine + Precorrin 2 (R03194, EC 2.1.1.107). Catalysed by uroporphyrin-III C-methyltransferase: cobA-1 (MasN3_17750); uroporphyrinogen III methyltransferase / synthase: MasN3_19840.
Sirohydrochlorin => Cobalt-sirohydrochlorin. Sirohydrochlorin + Cobalt ion <=> Cobalt-sirohydrochlorin + 2 H+ (R05807, EC 4.99.1.3). Catalysed by sirohydrochlorin cobaltochelatase: MasN3_17730.
Cobyrinate => Cob(II)yrinate a,c diamide. Cobyrinate + 2 L-Glutamine + 2 ATP + 2 H2O <=> Cob(II)yrinate a,c diamide + 2 L-Glutamate + 2 ADP + 2 Orthophosphate (R05815, EC 6.3.5.11). Catalysed by cobyrinic acid a,c-diamide synthase: cobB_1 (MasN3_09750).
Hydrogenobyrinate => Hydrogenobyrinate a,c diamide. Hydrogenobyrinate + 2 L-Glutamine + 2 ATP + 2 H2O <=> Hydrogenobyrinate a,c diamide + 2 Orthophosphate + 2 L-Glutamate + 2 ADP (R05224, EC 6.3.5.9). Catalysed by cobyrinic acid a,c-diamide synthase: cobB_1.
Coproporphyrin III => Fe-coproporphyrin III. Fe-coproporphyrin III + 2 H+ <=> Coproporphyrin III + Fe2+ (R11329, EC 4.99.1.9). Catalysed by protoporphyrin/coproporphyrin ferrochelatase: hemH.
Cob(I)yrinate a,c diamide => Adenosyl cobyrinate a,c diamide. Cob(I)yrinate a,c diamide + ATP <=> Adenosyl cobyrinate a,c diamide + Triphosphate (R05220, EC 2.5.1.17). Catalysed by cob(I)alamin adenosyltransferase: MasN3_11380; cob(I)alamin adenosyltransferase: cobO.
Uroporphyrinogen I => Coproporphyrinogen I. Uroporphyrinogen I <=> Coproporphyrinogen I + 4 CO2 (R04972, EC 4.1.1.37). Catalysed by uroporphyrinogen decarboxylase: hemE.
Fe2+ => Fe3+. Oxygen + 4 Fe2+ + 4 H+ <=> 4 Fe3+ + 2 H2O (R00078, EC 1.16.3.1). Catalysed by bacterioferritin: MasN3_19130, bfr (MasN3_48690).
Bilirubin beta-diglucuronide => D-Urobilinogen. Bilirubin beta-diglucuronide + 2 H2O + 3 Reduced acceptor <=> D-Urobilinogen + 2 D-Glucuronate + 3 Acceptor (R04979, EC 3.2.1.31). Catalysed by beta-glucuronidase: uidA (MasN3_20400).
Heme => Heme O. Heme + H2O + trans,trans-Farnesyl diphosphate <=> Heme O + Diphosphate (R07411, EC 2.5.1.141). Catalysed by heme o synthase: ctaB (MasN3_11860).
Heme O => Heme A. Heme O + H2O + 2 Acceptor <=> Heme A + 2 Reduced acceptor (R07412, EC 1.17.99.9). Catalysed by heme a synthase: MasN3_11850.
Cob(I)alamin => Cobamide coenzyme. ATP + Cob(I)alamin <=> Triphosphate + Cobamide coenzyme (R01492, EC 2.5.1.17). Catalysed by cob(I)alamin adenosyltransferase: MasN3_11380; cob(I)alamin adenosyltransferase: cobO.
Cobinamide => Adenosyl cobinamide. ATP + Cobinamide <=> Triphosphate + Adenosyl cobinamide (R07268, EC 2.5.1.17). Catalysed by cob(I)alamin adenosyltransferase: MasN3_11380; cob(I)alamin adenosyltransferase: cobO.

Modules complete in this genome
Heme biosynthesis, plants and bacteria, glutamate => heme (M00121)
Cobalamin biosynthesis, cobyrinate a,c-diamide => cobalamin (M00122)
